L-threonine biosynthesis in Aquimarina algicola

Class: Amino-acid biosynthesis. Proteins placed by automatic annotation (unreviewed entries).

Sub-pathway: L-threonine from L-aspartate
Step 1 of 5: aspartate kinase (EC 2.7.2.4). Genes: FHK87_18080 (A0A504IZB4), FHK87_22610 (A0A504J541)
  L-aspartate + ATP = 4-phospho-L-aspartate + ADP [RHEA:23776]
Step 1 of 5: aspartate kinase (EC 2.7.2.4); homoserine dehydrogenase (EC 1.1.1.3). Genes: thrA (FHK87_11575, A0A504J5W9), thrA (FHK87_01850, A0A504JDT4)
  L-aspartate + ATP = 4-phospho-L-aspartate + ADP [RHEA:23776]
  L-homoserine + NAD(+) = L-aspartate 4-semialdehyde + NADH + H(+) [RHEA:15757]
  L-homoserine + NADP(+) = L-aspartate 4-semialdehyde + NADPH + H(+) [RHEA:15761]
Step 2 of 5: aspartate-semialdehyde dehydrogenase (EC 1.2.1.11). Genes: asd (FHK87_09135, A0A504JMT2)
  L-aspartate 4-semialdehyde + phosphate + NADP(+) = 4-phospho-L-aspartate + NADPH + H(+) [RHEA:24284]
Step 4 of 5: homoserine kinase (EC 2.7.1.39). Genes: thrB (FHK87_01855, A0A504JMI2)
  L-homoserine + ATP = O-phospho-L-homoserine + ADP + H(+) [RHEA:13985]
Step 5 of 5: threonine synthase (EC 4.2.3.1). Genes: thrC (FHK87_01865, A0A504JRJ4)
  O-phospho-L-homoserine + H2O = L-threonine + phosphate [RHEA:10840]
